Fatty acid oxidation in Lactobacillus johnsonii ERR2221205
Subsystem of AGORA2 Lactobacillus johnsonii ERR2221205, a genome-scale metabolic model of Lactobacillus johnsonii ERR2221205, version 2.01. It holds 9 reactions and 1 gene.
Reactions are grouped by the subsystem they have in other AGORA2 strains.

1. acetyl-CoA C-acyltransferase (butanoyl-CoA) (r) (ACACT2r), EC 2.3.1.16
   Acetyl-CoA + Butanoyl-CoA <=> 3-Oxohexanoyl-CoA + CoA  (cytoplasm)
   Genes: ERR2221205.contigs.RAST.CDS.1591 or ERR2221205.contigs.RAST.CDS.1591

2. acetyl-CoA C-acyltransferase (hexanoyl-CoA) (r) (ACACT3r), EC 2.3.1.16
   Acetyl-CoA + Hexanoyl-CoA (n-C6:0CoA) <=> 3-Oxooctanoyl-CoA + CoA  (cytoplasm)
   Genes: ERR2221205.contigs.RAST.CDS.1591

3. acetyl-CoA C-acyltransferase (octanoyl-CoA) (r) (ACACT4r), EC 2.3.1.16
   Acetyl-CoA + Octanoyl-CoA (n-C8:0CoA) <=> 3-Oxodecanoyl-CoA + CoA  (cytoplasm)
   Genes: ERR2221205.contigs.RAST.CDS.1591

4. acetyl-CoA C-acyltransferase (decanoyl-CoA) (r) (ACACT5r), EC 2.3.1.16
   Acetyl-CoA + Decanoyl-CoA (n-C10:0CoA) <=> 3-Oxododecanoyl-CoA + CoA  (cytoplasm)
   Genes: ERR2221205.contigs.RAST.CDS.1591

5. acetyl-CoA C-acyltransferase (dodecanoyl-CoA) (r) (ACACT6r), EC 2.3.1.16
   Acetyl-CoA + Dodecanoyl-CoA (n-C12:0CoA) <=> 3-Oxotetradecanoyl-CoA + CoA  (cytoplasm)
   Genes: ERR2221205.contigs.RAST.CDS.1591

6. acetyl-CoA C-acyltransferase (tetradecanoyl-CoA) (r) (ACACT7r), EC 2.3.1.16
   Acetyl-CoA + Tetradecanoyl-CoA (n-C14:0CoA) <=> 3-oxopalmitoyl-CoA(4-) + CoA  (cytoplasm)
   Genes: ERR2221205.contigs.RAST.CDS.1591

7. Acetyl Coenzyme A Carboxylase (ACCOAC), EC 6.4.1.2
   Acetyl-CoA + ATP + Bicarbonate => ADP + H+ + Malonyl-CoA + phosphate  (cytoplasm)

8. Malonyl Coenzyme A-Acp Transacylase (MCOATA), EC 2.3.1.85
   acyl carrier protein + Malonyl-CoA <=> CoA + Malonyl-[acyl-carrier protein]  (cytoplasm)

9. Acetyl Coenzyme A Acp Transacylase (ACOATA), EC 2.3.1.38
   acyl carrier protein + Acetyl-CoA <=> Acetyl-ACP + CoA  (cytoplasm)